Pathway: Monobactam biosynthesis - Baekduia sp. Peel2402
KEGG pathway baek00261
Organism: Baekduia sp. Peel2402
Projected from a reference pathway through KEGG orthologs, so not all of it need apply to this organism.
Only part of this genome's gene assignments is listed here.
Class: Metabolism > Biosynthesis of other secondary metabolites

Monobactams are beta-lactam antibiotics containing a monocyclic beta-lactam nucleus, which is structurally different from penicillin and cephalosporin core structures with another fused ring. This diagram shows biosynthesis of nocardicin A, a naturally occurring monobactam, via the pentapeptide formed by condensation of L-4-hydroxyphenylglycine (L-pHPG), L-arginine and L-serine. Other naturally occurring monobactams are also shown but the biosynthetic pathway is not yet fully characterized. Sulfazecin and other 3-aminomonobactamic acid derivatives are derived from serine or threonine, and tabtoxinine-beta-lactam is a phytotoxin. Aztreonam, a synthetic monobactam originally isolated as SQ 26,180 from Chromobacterium violaceum, is the first clinically used monobactam.

## Reactions
  Sulfate => Adenylyl sulfate. ATP + Sulfate <=> Diphosphate + Adenylyl sulfate (R00529, EC 2.7.7.4). Catalysed by sulfate adenylyltransferase subunit 2: cysD (ACT01A_17670).
